# Protein export - Homoserinimonas hongtaonis
KEGG pathway salc03060
Organism: Homoserinimonas hongtaonis (Prokaryotes > Bacteria > Actinomycetota > Homoserinimonas)
Derived from the reference map by orthology, which does not show that the pathway is active here.
Class: Genetic Information Processing > Folding, sorting and degradation

The protein export is the active transport of proteins from the cytoplasm to the exterior of the cell, or to the periplasmic compartment in Gram-negative bacteria. The sec dependent pathway is the general protein export system that transports newly synthesized proteins into or across the cell membrane. The translocation channel is formed from a conserved trimeric membrane protein complex, called the Sec61/SecY complex. The twin-arginine translocation (Tat) pathway is another protein transport system that transports folded proteins in bacteria, archaea, and chloroplasts. Many Tat systems comprise three functionally different membrane proteins, TatA, TatB, and TatC, but TatA and TatE seem to have overlapping functions, with TatA having by far the more important role.

## Genes
C2138_10910: preprotein translocase subunit SecY [K03076]
C2138_10705: preprotein translocase subunit SecE [K03073]
C2138_06485: preprotein translocase subunit SecG [K03075]
secD (C2138_06865): protein translocase subunit SecD [K03072]
C2138_06860: protein translocase subunit SecF [K03074]
yajC (C2138_06870): preprotein translocase subunit YajC [K03210]
C2138_13530: membrane protein insertase YidC [K03217]
C2138_08415: preprotein translocase YidC [K03217]
C2138_03120: preprotein translocase subunit SecA [K03070; EC 7.4.2.8]
C2138_08775: signal recognition particle protein [K03106; EC 3.6.5.4]
ffs (C2138_10435): signal recognition particle sRNA small type [K01983]
C2138_02415: signal recognition particle-docking protein FtsY [K03110]
C2138_06000: hypothetical protein [K03116]
C2138_09380: Sec-independent protein translocase TatB [K03117]
tatC (C2138_05995): twin-arginine translocase subunit TatC [K03118]
C2138_08710: signal peptidase I [K03100; EC 3.4.21.89]
lspA (C2138_05850): signal peptidase II [K03101; EC 3.4.23.36]
C2138_08550: signal peptidase I [K13280; EC 3.4.21.89]
